EMBL GEMs Brevibacterium sandarakinum DSM 22082: Valine, leucine, and isoleucine metabolism
Organism: Brevibacterium sandarakinum DSM 22082
18 reactions and 16 genes.
The model file names no subsystems; reactions are grouped by the subsystem or pathway that their identifiers have in BiGG, VMH, KEGG or MetaCyc, so a group may be only a fragment of its pathway.

1. 3-hydroxyisobutyryl-CoA hydrolase, EC 3.1.2.4
   H2O + (S)-3-Hydroxyisobutyryl-CoA => CoA + H+ + 3-Hydroxy-2-methylpropanoate  (cytosol)

2. 3-hydroxyisobutyrate dehydrogenase, EC 1.1.1.35
   NAD+ + 3-Hydroxy-2-methylpropanoate => H+ + NADH + (S)-Methylmalonate semialdehyde  (cytosol)
   Genes: WP_092105618.1

3. Acetolactate synthase, EC 2.2.1.6
   H+ + 2 Pyruvate => (S)-2-Acetolactate + CO2  (cytosol)
   Genes: (WP_092107114.1 and WP_092107116.1) or (WP_092107116.1 and WP_092108684.1)

4. Ketol-acid reductoisomerase (2,3-dihydroxy-3-methylbutanoate), EC 1.1.1.86
   (R)-2,3-Dihydroxy-3-methylbutanoate + NADP+ <=> (S)-2-Acetolactate + H+ + NADPH  (cytosol)
   Genes: WP_092107118.1

5. Acyl CoA dehydrogenase  isobutyryl CoA, EC 1.3.99.2
   O2 + 2 Isobutyryl-CoA => 2 H2O + 2 2-Methylprop-2-enoyl-CoA  (cytosol)
   Genes: WP_092103296.1 or WP_092104954.1

6. Dihydroxy-acid dehydratase (2,3-dihydroxy-3-methylbutanoate), EC 4.2.1.9
   (R)-2,3-Dihydroxy-3-methylbutanoate => 3-Methyl-2-oxobutanoate + H2O  (cytosol)
   Genes: WP_092107092.1 or WP_092108363.1

7. 2-isopropylmalate synthase, EC 2.3.3.13
   3-Methyl-2-oxobutanoate + Acetyl-CoA + H2O => 3-Carboxy-3-hydroxy-4-methylpentanoate + CoA + H+  (cytosol)
   Genes: WP_092107944.1

8. 2-isopropylmalate hydratase, EC 4.2.1.33
   2-Isopropylmaleate + H2O <=> 3-Carboxy-3-hydroxy-4-methylpentanoate  (cytosol)
   Genes: WP_092107172.1 and WP_092107174.1

9. Valine transaminase, EC 2.6.1.6
   2-Oxoglutarate + L-Valine <=> 3-Methyl-2-oxobutanoate + L-Glutamate  (cytosol)
   Genes: WP_092107128.1

10. Isoleucine transaminase, EC 2.6.1.42
   2-Oxoglutarate + L-Isoleucine <=> (S)-3-Methyl-2-oxopentanoate + L-Glutamate  (cytosol)
   Genes: WP_092107128.1

11. Leucine transaminase, EC 2.6.1.67
   2-Oxoglutarate + L-Leucine <=> 4-Methyl-2-oxopentanoate + L-Glutamate  (cytosol)
   Genes: WP_092107128.1

12. 3-isopropylmalate dehydrogenase, EC 1.1.1.85
   3-Carboxy-2-hydroxy-4-methylpentanoate + NAD+ => 3-Carboxy-4-methyl-2-oxopentanoate + H+ + NADH  (cytosol)
   Genes: WP_092107126.1

13. 2-Oxo-4-methyl-3-carboxypentanoate decarboxylation, EC 1.1.1.85
   3-Carboxy-4-methyl-2-oxopentanoate + H+ => 4-Methyl-2-oxopentanoate + CO2  (cytosol)
   Genes: none (spontaneous)

14. 3-isopropylmalate dehydratase, EC 4.2.1.33
   3-Carboxy-2-hydroxy-4-methylpentanoate <=> 2-Isopropylmaleate + H2O  (cytosol)
   Genes: WP_092107172.1 and WP_092107174.1

15. L-threonine deaminase, EC 4.3.1.19
   L-Threonine => 2-Oxobutanoate + Ammonium  (cytosol)
   Genes: WP_092104850.1 or WP_092105946.1

16. 2-aceto-2-hydroxybutanoate synthase, EC 2.2.1.6
   2-Oxobutanoate + H+ + Pyruvate => (S)-2-Aceto-2-hydroxybutanoate + CO2  (cytosol)

17. Ketol-acid reductoisomerase (2-Acetolactate), EC 1.1.1.86
   (S)-2-Aceto-2-hydroxybutanoate + H+ + NADPH <=> (R)-2,3-Dihydroxy-3-methylpentanoate + NADP+  (cytosol)
   Genes: WP_092107118.1

18. Dihydroxy-acid dehydratase (2,3-dihydroxy-3-methylpentanoate), EC 4.2.1.9
   (R)-2,3-Dihydroxy-3-methylpentanoate => (S)-3-Methyl-2-oxopentanoate + H2O  (cytosol)
   Genes: WP_092108363.1